D-gluconate degradation in Kingdonia uniflora

Class: Carbohydrate acid metabolism. Proteins placed by automatic annotation (unreviewed entries).

Member: gluconokinase (EC 2.7.1.12). Genes: GIB67_033589 (A0A7J7LAC3), GIB67_020160 (A0A7J7M6G2), GIB67_038736 (A0A7J7NSY1)
  D-gluconate + ATP = 6-phospho-D-gluconate + ADP + H(+) [RHEA:19433]
